Organism: Cucumis sativus
Source: MapMan bin assignment (MapMan store resource 536)

Genes assigned to this bin (2):
- csav3_3g000880
- csav3_5g001660

MapMan bin: Amino acid metabolism > aspartate group amino acid biosynthesis > aspartate-derived amino acids > isoleucine > methionine gamma-lyase
Identifier: 4.2.2.8.2
Parent bin: Amino acid metabolism > aspartate group amino acid biosynthesis > aspartate-derived amino acids > isoleucine
